Organism: Zestomonas carbonaria. Proteins placed by automatic annotation (unreviewed entries).

Member: enoyl-CoA hydratase (EC 4.2.1.17); 3-hydroxyacyl-CoA dehydrogenase (EC 1.1.1.35); 3-hydroxybutyryl-CoA epimerase (EC 5.1.2.3); Delta(3)-Delta(2)-enoyl-CoA isomerase (EC 5.3.3.8). Genes: fadB_1 (PSEWESI4_03128, A0A7U7IA38)
  a (3S)-3-hydroxyacyl-CoA = a (2E)-enoyl-CoA + H2O [RHEA:16105]
  a (3S)-3-hydroxyacyl-CoA + NAD(+) = a 3-oxoacyl-CoA + NADH + H(+) [RHEA:22432]
  a 4-saturated-(3S)-3-hydroxyacyl-CoA = a (3E)-enoyl-CoA + H2O [RHEA:20724]
  (3S)-3-hydroxybutanoyl-CoA = (3R)-3-hydroxybutanoyl-CoA [RHEA:21760]
  a (3E)-enoyl-CoA = a 4-saturated (2E)-enoyl-CoA [RHEA:45228]
  a (3Z)-enoyl-CoA = a 4-saturated (2E)-enoyl-CoA [RHEA:45900]
Member: long-chain-acyl-CoA dehydrogenase (EC 1.3.8.8); medium-chain acyl-CoA dehydrogenase (EC 1.3.8.7). Genes: fadE (PSEWESI4_04624, A0A7U7IBB7)
  a long-chain 2,3-saturated fatty acyl-CoA + oxidized [electron-transfer flavoprotein] + H(+) = a long-chain (2E)-enoyl-CoA + reduced [electron-transfer flavoprotein] [RHEA:17721]
  a medium-chain 2,3-saturated fatty acyl-CoA + oxidized [electron-transfer flavoprotein] + H(+) = a medium-chain (2E)-enoyl-CoA + reduced [electron-transfer flavoprotein] [RHEA:14477]
Member: acetyl-CoA C-acyltransferase (EC 2.3.1.16). Genes: fadA_3 (PSEWESI4_03127, A0A7U7I9Z8)
  an acyl-CoA + acetyl-CoA = a 3-oxoacyl-CoA + CoA [RHEA:21564]
Member: 3-hydroxyacyl-CoA dehydrogenase (EC 1.1.1.35). Genes: fadJ_4 (PSEWESI4_03886, A0A7U7EST4), fadJ_2 (PSEWESI4_01032, A0A7U7I810)
  a (3S)-3-hydroxyacyl-CoA + NAD(+) = a 3-oxoacyl-CoA + NADH + H(+) [RHEA:22432]
Other members. Genes: PSEWESI4_04680 (A0A7U7ESH5)

Pathway: fatty acid beta-oxidation (lipid metabolism) in Zestomonas carbonaria.
